A KEGG organism pathway
Organism: Limosilactobacillus mucosae (Prokaryotes > Bacteria > Bacilli > Limosilactobacillus)
Projected from a reference pathway through KEGG orthologs, so not all of it need apply to this organism.

Reactions
* 1D-myo-Inositol 3-phosphate => myo-Inositol. 1D-myo-Inositol 3-phosphate + H2O <=> myo-Inositol + Orthophosphate (R01187, EC 3.1.3.25). Catalysed by myo-inositol-1(or 4)-monophosphatase: LBLM1_07775.
* Inositol 1-phosphate => myo-Inositol. Inositol 1-phosphate + H2O <=> myo-Inositol + Orthophosphate (R01185, EC 3.1.3.25). Catalysed by myo-inositol-1(or 4)-monophosphatase: LBLM1_07775.
* Glycerone phosphate => D-Glyceraldehyde 3-phosphate. D-Glyceraldehyde 3-phosphate <=> Glycerone phosphate (R01015, EC 5.3.1.1). Catalysed by triosephosphate isomerase (TIM): LBLM1_09110.
* myo-Inositol 4-phosphate => myo-Inositol. myo-Inositol 4-phosphate + H2O <=> myo-Inositol + Orthophosphate (R01186, EC 3.1.3.25). Catalysed by myo-inositol-1(or 4)-monophosphatase: LBLM1_07775.

Name of this pathway: Inositol phosphate metabolism - Limosilactobacillus mucosae
KEGG pathway lmu00562
Class: Metabolism > Carbohydrate metabolism
